Transcriptional Regulation by NPAS4

Organism: Danio rerio
Source: Reactome R-DRE-9634815

Inferred computationally, by protein orthology, from the curated human pathway; names of forms and residue numbers follow that pathway's proteins.

Evidence (PubMed): 14701734, 24024041, 24855953, 29298418, 29429933, 22194569, 26635026, 18815592, 19680447, 29915698, 34418347, 26690124, 33335473, 29227584, 26987258

Parent pathway: Generic Transcription Pathway
Sub-pathways:
- NPAS4 regulates expression of target genes

Genes (sub-pathways included) (4): arnt2, bmal1a, ndnl2, npas4a